Selenocompound metabolism - Streptomyces sp. NL15-2K
KEGG pathway kbu00450
Organism: Streptomyces sp. NL15-2K (Prokaryotes > Bacteria > Actinomycetota > Streptomyces)
Projected from a reference pathway through KEGG orthologs, so not all of it need apply to this organism.
Class: Metabolism > Metabolism of other amino acids

Reactions
- L-Selenocysteine => L-Alanine + Hydrogen selenide. L-Selenocysteine + Reduced acceptor <=> Hydrogen selenide + L-Alanine + Acceptor (R03599, EC 4.4.1.16). Catalysed by cysteine desulfurase / selenocysteine lyase: Q4V64_12025, Q4V64_35570, Q4V64_01015.
- Selenate => Adenylyl selenate. ATP + Selenate <=> Diphosphate + Adenylyl selenate (R04929, EC 2.7.7.4). Catalysed by sulfate adenylyltransferase subunit 1: Q4V64_40640; sulfate adenylyltransferase subunit 2: cysD (Q4V64_40645).
- Se-Methyl-L-selenocysteine => Methaneselenol. Se-Methyl-L-selenocysteine + H2O <=> Pyruvate + Ammonia + Methaneselenol (R09366, EC 4.4.1.1). Catalysed by cystathionine gamma-lyase: Q4V64_25670.
- L-Selenocysteine => L-Selenocystathionine. O-Phosphorylhomoserine + L-Selenocysteine <=> L-Selenocystathionine + Orthophosphate (R04944, EC 2.5.1.48). Catalysed by cystathionine gamma-synthase: Q4V64_33115.
- L-Selenocystathionine => Selenohomocysteine. L-Selenocystathionine + H2O <=> Selenohomocysteine + Ammonia + Pyruvate (R04941, EC 4.4.1.13). Catalysed by cysteine-S-conjugate beta-lyase: Q4V64_02910.
- Selenohomocysteine => L-Selenomethionine. Selenohomocysteine + 5-Methyltetrahydropteroyltri-L-glutamate <=> L-Selenomethionine + Tetrahydropteroyltri-L-glutamate (R09365, EC 2.1.1.13). Catalysed by 5-methyltetrahydrofolate--homocysteine methyltransferase: metH (Q4V64_10150).
- L-Selenomethionine => Methaneselenol. L-Selenomethionine + H2O <=> Methaneselenol + Ammonia + 2-Oxobutanoate (R04770, EC 4.4.1.1). Catalysed by cystathionine gamma-lyase: Q4V64_25670.
- L-Selenomethionine => Selenomethionyl-tRNA(Met). ATP + L-Selenomethionine + tRNA(Met) <=> AMP + Diphosphate + Selenomethionyl-tRNA(Met) (R04773, EC 6.1.1.10). Catalysed by methionyl-tRNA synthetase: metG (Q4V64_26570), Q4V64_41740.
- L-Selenocysteine => L-Selenocystathionine. O-Succinyl-L-homoserine + L-Selenocysteine <=> L-Selenocystathionine + Succinate (R04946, EC 2.5.1.48). Catalysed by cystathionine gamma-synthase: Q4V64_33115.
- Selenite => Hydrogen selenide. Hydrogen selenide + 3 NADP+ + 3 H2O <=> Selenite + 3 NADPH + 5 H+ (R03596, EC 1.8.1.9). Catalysed by thioredoxin reductase (NADPH): trxB (Q4V64_25810), trxB (Q4V64_28015), Q4V64_52060.
- Methylselenic acid => Methaneselenol. 2 NADPH + 2 H+ + Methylselenic acid <=> 2 NADP+ + 2 H2O + Methaneselenol (R09372, EC 1.8.1.9). Catalysed by thioredoxin reductase (NADPH): trxB, Q4V64_52060.
